Organism: Chloropsis cyanopogon. Proteins placed by automatic annotation (unreviewed entries).

Sub-pathway: GDP-L-fucose from GDP-alpha-D-mannose
Step 2 of 2: GDP-L-fucose synthase (EC 1.1.1.271). Genes: Tsta3 (CHLCYA_R11129, A0A852AYI7)
  GDP-beta-L-fucose + NADP(+) = GDP-4-dehydro-alpha-D-rhamnose + NADPH + H(+) [RHEA:18885]

Pathway: GDP-L-fucose biosynthesis via de novo pathway (nucleotide-sugar biosynthesis) in Chloropsis cyanopogon.
